TEX19: predicted functional interactions
Reactome functional interaction network. Organism: Homo sapiens.

TEX19 has a predicted functional interaction (classifier score) with UBB (0.91), UBR2 (0.94).